MapMan bin: Vesicle trafficking > post-Golgi trafficking > target membrane fusion > membrane fusion complexes
Species: Calamus simplicifolius
Database: MapMan bin assignment (PLAZA 5.0)
Identifier: 22.3.5.1
Parent bin: Vesicle trafficking > post-Golgi trafficking > target membrane fusion
Child terms with annotated genes: Vesicle trafficking > post-Golgi trafficking > target membrane fusion > membrane fusion complexes > Qa-type SNARE components (31); Vesicle trafficking > post-Golgi trafficking > target membrane fusion > membrane fusion complexes > Qb-type SNARE components (18); Vesicle trafficking > post-Golgi trafficking > target membrane fusion > membrane fusion complexes > Qbc-type SNARE components (4); Vesicle trafficking > post-Golgi trafficking > target membrane fusion > membrane fusion complexes > Qc-type SNARE components (17); Vesicle trafficking > post-Golgi trafficking > target membrane fusion > membrane fusion complexes > R-type SNARE longin components (19); Vesicle trafficking > post-Golgi trafficking > target membrane fusion > membrane fusion complexes > non-SNARE-type phytolongin (5)

Vesicle trafficking > post-Golgi trafficking > target membrane fusion > membrane fusion complexes > Qa-type SNARE components (31):
CALSI_Maker00000889 CALSI_Maker00002488 CALSI_Maker00002585 CALSI_Maker00003060 CALSI_Maker00005826 CALSI_Maker00007851 CALSI_Maker00008415 CALSI_Maker00010781 CALSI_Maker00012846 CALSI_Maker00013214 CALSI_Maker00014580 CALSI_Maker00016660 CALSI_Maker00016662 CALSI_Maker00019965 CALSI_Maker00021031 CALSI_Maker00022697 CALSI_Maker00023502 CALSI_Maker00024531 CALSI_Maker00024686 CALSI_Maker00026616 CALSI_Maker00039259 CALSI_Maker00040093 CALSI_Maker00041886 CALSI_Maker00042150 CALSI_Maker00042564
CALSI_Maker00042587 CALSI_Maker00043378 CALSI_Maker00043870 CALSI_Maker00045425 CALSI_Maker00045800 CALSI_Maker00049348

Vesicle trafficking > post-Golgi trafficking > target membrane fusion > membrane fusion complexes > Qb-type SNARE components (18):
CALSI_Maker00031179, CALSI_Maker00036017, CALSI_Maker00005290, CALSI_Maker00039837, CALSI_Maker00002938, CALSI_Maker00000824, CALSI_Maker00040669, CALSI_Maker00024051, CALSI_Maker00020161, CALSI_Maker00042665, CALSI_Maker00000226, CALSI_Maker00000930, CALSI_Maker00009255, CALSI_Maker00023614, CALSI_Maker00013347, CALSI_Maker00010886, CALSI_Maker00013944, CALSI_Maker00046855

Vesicle trafficking > post-Golgi trafficking > target membrane fusion > membrane fusion complexes > Qbc-type SNARE components (4):
CALSI_Maker00011795, CALSI_Maker00015212, CALSI_Maker00024815, CALSI_Maker00048900

Vesicle trafficking > post-Golgi trafficking > target membrane fusion > membrane fusion complexes > Qc-type SNARE components (17):
CALSI_Maker00005312, CALSI_Maker00011751, CALSI_Maker00014730, CALSI_Maker00018393, CALSI_Maker00022538, CALSI_Maker00028853, CALSI_Maker00032750, CALSI_Maker00035303, CALSI_Maker00035600, CALSI_Maker00037494, CALSI_Maker00037640, CALSI_Maker00040925, CALSI_Maker00044701, CALSI_Maker00046153, CALSI_Maker00046588, CALSI_Maker00048483, CALSI_Maker00051099

Vesicle trafficking > post-Golgi trafficking > target membrane fusion > membrane fusion complexes > R-type SNARE longin components (19):
CALSI_Maker00000088, CALSI_Maker00004840, CALSI_Maker00005749, CALSI_Maker00006152, CALSI_Maker00018637, CALSI_Maker00019344, CALSI_Maker00026206, CALSI_Maker00026226, CALSI_Maker00028497, CALSI_Maker00029786, CALSI_Maker00029789, CALSI_Maker00030751, CALSI_Maker00032550, CALSI_Maker00033740, CALSI_Maker00036009, CALSI_Maker00036337, CALSI_Maker00037928, CALSI_Maker00038531, CALSI_Maker00050831

Vesicle trafficking > post-Golgi trafficking > target membrane fusion > membrane fusion complexes > non-SNARE-type phytolongin (5):
CALSI_Maker00028256 CALSI_Maker00046183 CALSI_Maker00006942 CALSI_Maker00000088 CALSI_Maker00026969
